One subsystem of AGORA2 Eubacterium limosum DSM 20543, a genome-scale metabolic model of Eubacterium limosum DSM 20543, version 2.01: 89 reactions and 11 genes.

1. 3-oxoacyl-[acyl-carrier-protein] synthase (n-C10:0), EC 2.3.1.41
   H+ + Malonyl-[acyl-carrier protein] + Octanoyl-ACP (n-C8:0ACP) => 3-Oxodecanoyl-[acyl-carrier protein] + acyl carrier protein + CO2  (cytosol)
   Genes: B2M23_RS15225 and fabF
   MetaNetX MNXR81380

2. 3-oxoacyl-[acyl-carrier-protein] reductase (n-C10:0), EC 1.1.1.100
   3-Oxodecanoyl-[acyl-carrier protein] + H+ + NADPH <=> (R)-3-Hydroxydecanoyl-[acyl-carrier protein] + NADP+  (cytosol)
   Genes: B2M23_RS04600 or B2M23_RS13395 or hdhA or B2M23_RS20670 or fabG or B2M23_RS10930
   MetaNetX MNXR68183

3. 10-methyl-undecanoyl-ACPmalonyl-[acyl-carrier-protein] C-acyltransferase (decarboxylating), EC 2.3.1.41
   10-methyl-undecanoyl-ACP + H+ + Malonyl-[acyl-carrier protein] => 12-methyl-3-oxo-tridecanoyl-ACP + acyl carrier protein + CO2  (cytosol)
   Genes: fabF and B2M23_RS15225
   MetaNetX MNXR47572

4. 12-methyl-3-oxo-tridecanoyl-ACPNADP+ oxidoreductase, EC 1.1.1.100
   12-methyl-3-oxo-tridecanoyl-ACP + H+ + NADPH <=> 12-methyl-3-hydroxy-tridecanoyl-ACP + NADP+  (cytosol)
   Genes: B2M23_RS04600 or B2M23_RS13395 or fabG or B2M23_RS20670 or B2M23_RS10930 or hdhA
   MetaNetX MNXR27700

5. 3-oxoacyl-[acyl-carrier-protein] synthase (n-C12:0), EC 2.3.1.41
   Decanoyl-ACP (n-C10:0ACP) + H+ + Malonyl-[acyl-carrier protein] => 3-Oxododecanoyl-[acyl-carrier protein] + acyl carrier protein + CO2  (cytosol)
   Genes: fabF and B2M23_RS15225
   MetaNetX MNXR81381

6. 3-oxoacyl-[acyl-carrier-protein] reductase (n-C12:0), EC 1.1.1.100
   3-Oxododecanoyl-[acyl-carrier protein] + H+ + NADPH <=> (R)-3-Hydroxydodecanoyl-[acyl-carrier protein] + NADP+  (cytosol)
   Genes: B2M23_RS13395 or B2M23_RS04600 or hdhA or B2M23_RS10930 or B2M23_RS20670 or fabG
   MetaNetX MNXR68184

7. 12-methyl-tridecanoyl-ACPmalonyl-[acyl-carrier-protein] C-acyltransferase (decarboxylating), EC 2.3.1.41
   12-methyl-tridecanoyl-ACP + H+ + Malonyl-[acyl-carrier protein] => 14-methyl-3-oxo-pentadecanoyl-ACP + acyl carrier protein + CO2  (cytosol)
   Genes: fabF and B2M23_RS15225
   MetaNetX MNXR47573

8. 14-methyl-3-oxo-pentadecanoyl-ACPNADP+ oxidoreductase, EC 1.1.1.100
   14-methyl-3-oxo-pentadecanoyl-ACP + H+ + NADPH <=> 14-methyl-3-hydroxy-pentadecanoyl-ACP + NADP+  (cytosol)
   Genes: B2M23_RS13395 or B2M23_RS04600 or hdhA or B2M23_RS10930 or B2M23_RS20670 or fabG
   MetaNetX MNXR27704

9. 3-oxoacyl-[acyl-carrier-protein] synthase (n-C14:0), EC 2.3.1.41
   Dodecanoyl-ACP (n-C12:0ACP) + H+ + Malonyl-[acyl-carrier protein] => 3-Oxotetradecanoyl-[acyl-carrier protein] + acyl carrier protein + CO2  (cytosol)
   Genes: fabF and B2M23_RS15225
   MetaNetX MNXR81382

10. 3-oxoacyl-[acyl-carrier-protein] reductase (n-C14:0), EC 1.1.1.100
   3-Oxotetradecanoyl-[acyl-carrier protein] + H+ + NADPH <=> (R)-3-Hydroxytetradecanoyl-[acyl-carrier protein] + NADP+  (cytosol)
   Genes: B2M23_RS10930 or B2M23_RS20670 or fabG or hdhA or B2M23_RS13395 or B2M23_RS04600
   MetaNetX MNXR68185

11. 3-oxoacyl-[acyl-carrier-protein] synthase (n-C16:0), EC 2.3.1.41
   H+ + Malonyl-[acyl-carrier protein] + Myristoyl-ACP (n-C14:0ACP) => 3-Oxohexadecanoyl-[acyl-carrier protein] + acyl carrier protein + CO2  (cytosol)
   Genes: fabF and B2M23_RS15225
   MetaNetX MNXR81383

12. 3-oxoacyl-[acyl-carrier-protein] reductase (n-C16:0), EC 1.1.1.100
   3-Oxohexadecanoyl-[acyl-carrier protein] + H+ + NADPH <=> R-3-hydroxypalmitoyl-[acyl-carrier protein] + NADP+  (cytosol)
   Genes: B2M23_RS13395 or B2M23_RS04600 or hdhA or B2M23_RS10930 or fabG or B2M23_RS20670
   MetaNetX MNXR68186

13. 3-oxoacyl-[acyl-carrier-protein] synthase (n-C18:0), EC 2.3.1.41
   H+ + Malonyl-[acyl-carrier protein] + Palmitoyl-ACP (n-C16:0ACP) => 3-Oxooctadecanoyl-[acyl-carrier protein] + acyl carrier protein + CO2  (cytosol)
   Genes: B2M23_RS15225 and fabF
   MetaNetX MNXR79893

14. 3-oxoacyl-[acyl-carrier-protein] reductase (n-C18:0), EC 1.1.1.100
   3-Oxooctadecanoyl-[acyl-carrier protein] + H+ + NADPH <=> (R)-3-Hydroxyoctadecanoyl-[acyl-carrier protein] + NADP+  (cytosol)
   Genes: B2M23_RS13395 or B2M23_RS04600 or hdhA or B2M23_RS10930 or fabG or B2M23_RS20670
   MetaNetX MNXR27735

15. 2-methylpropionyl-ACPmalonyl-[acyl-carrier-protein] C-acyltransferase (decarboxylating), EC 2.3.1.41
   2-methylpropionyl-ACP,isobutyryl-ACP + H+ + Malonyl-[acyl-carrier protein] => 4-methyl-3-oxo-pentanoyl-ACP + acyl carrier protein + CO2  (cytosol)
   Genes: fabF and B2M23_RS15225
   MetaNetX MNXR47568

16. 4-methyl-3-oxo-pentanoyl-ACPNADP+ oxidoreductase, EC 1.1.1.100
   4-methyl-3-oxo-pentanoyl-ACP + H+ + NADPH <=> 4-methyl-3-hydroxy-pentanoyl-ACP + NADP+  (cytosol)
   Genes: B2M23_RS10930 or B2M23_RS20670 or fabG or hdhA or B2M23_RS13395 or B2M23_RS04600
   MetaNetX MNXR27684

17. 3-methylbutanoyl-ACPmalonyl-[acyl-carrier-protein] C-acyltransferase (decarboxylating), EC 2.3.1.41
   3-methylbutanoyl-ACP,isovaleryl-ACP + H+ + Malonyl-[acyl-carrier protein] => 5-methyl-3-oxo-hexanoyl-ACP + acyl carrier protein + CO2  (cytosol)
   Genes: B2M23_RS15225 and fabF
   MetaNetX MNXR47561

18. 5-methyl-3-oxo-hexanoyl-ACPNADP+ oxidoreductase, EC 1.1.1.100
   5-methyl-3-oxo-hexanoyl-ACP + H+ + NADPH <=> 5-methyl-3-hydroxy-hexanoyl-ACP + NADP+  (cytosol)
   Genes: B2M23_RS13395 or B2M23_RS04600 or B2M23_RS10930 or B2M23_RS20670 or fabG or hdhA
   MetaNetX MNXR27659

19. 5-methyl-3-hydroxy-hexanoyl-ACP hydro-lyase, EC 4.2.1.59
   5-methyl-3-hydroxy-hexanoyl-ACP => 5-methyl-trans-hex-2-enoyl-ACP + H2O  (cytosol)
   MetaNetX MNXR27660

20. 5mthex2eACP[c][e]:nad[c]P+ oxidoreductase (A-specific), EC 1.3.1.10
   5-methyl-trans-hex-2-enoyl-ACP + H+ + NADPH => 5-methyl-hexanoyl-ACP + NADP+  (cytosol)
   MetaNetX MNXR27661

21. 5-methyl-hexanoyl-ACPmalonyl-[acyl-carrier-protein] C-acyltransferase (decarboxylating), EC 2.3.1.41
   5-methyl-hexanoyl-ACP + H+ + Malonyl-[acyl-carrier protein] => 7-methyl-3-oxo-octanoyl-ACP + acyl carrier protein + CO2  (cytosol)
   Genes: B2M23_RS15225 and fabF
   MetaNetX MNXR47562

22. 7-methyl-3-oxo-octanoyl-ACPNADP+ oxidoreductase, EC 1.1.1.100
   7-methyl-3-oxo-octanoyl-ACP + H+ + NADPH <=> 7-methyl-3-hydroxy-octanoyl-ACP + NADP+  (cytosol)
   Genes: hdhA or B2M23_RS10930 or B2M23_RS20670 or fabG or B2M23_RS13395 or B2M23_RS04600
   MetaNetX MNXR27663

23. 7-methyl-3-hydroxy-octanoyl-ACP hydro-lyase, EC 4.2.1.59
   7-methyl-3-hydroxy-octanoyl-ACP => 7-methyl-trans-oct-2-enoyl-ACP + H2O  (cytosol)
   MetaNetX MNXR27664

24. 7mtoct2eACP[c][e]:nad[c]P+ oxidoreductase (A-specific), EC 1.3.1.10
   7-methyl-trans-oct-2-enoyl-ACP + H+ + NADPH => 7-methyl-octanoyl-ACP + NADP+  (cytosol)
   MetaNetX MNXR27665

25. 7-methyl-octanoyl-ACPmalonyl-[acyl-carrier-protein] C-acyltransferase (decarboxylating), EC 2.3.1.41
   7-methyl-octanoyl-ACP + H+ + Malonyl-[acyl-carrier protein] => 9-methyl-3-oxo-decanoyl-ACP + acyl carrier protein + CO2  (cytosol)
   Genes: fabF and B2M23_RS15225
   MetaNetX MNXR47563

26. 9-methyl-3-oxo-decanoyl-ACPNADP+ oxidoreductase, EC 1.1.1.100
   9-methyl-3-oxo-decanoyl-ACP + H+ + NADPH <=> 9-methyl-3-hydroxy-decanoyl-ACP + NADP+  (cytosol)
   Genes: B2M23_RS04600 or B2M23_RS13395 or fabG or B2M23_RS20670 or B2M23_RS10930 or hdhA
   MetaNetX MNXR27667

27. 9-methyl-3-hydroxy-decanoyl-ACP hydro-lyase, EC 4.2.1.59
   9-methyl-3-hydroxy-decanoyl-ACP => 9-methyl-trans-dec-2-enoyl-ACP + H2O  (cytosol)
   MetaNetX MNXR27668

28. 9-methyl-trans-dec-2-enoyl-ACPNAD+ oxidoreductase (A-specific), EC 1.3.1.9
   9-methyl-trans-dec-2-enoyl-ACP + H+ + NADH => 9-methyl-decanoyl-ACP + NAD+  (cytosol)
   MetaNetX MNXR27715

29. 9-methyl-decanoyl-ACPmalonyl-[acyl-carrier-protein] C-acyltransferase (decarboxylating), EC 2.3.1.41
   9-methyl-decanoyl-ACP + H+ + Malonyl-[acyl-carrier protein] => 11-methyl-3-oxo-dodecanoyl-ACP + acyl carrier protein + CO2  (cytosol)
   Genes: fabF and B2M23_RS15225
   MetaNetX MNXR47564

30. 11-methyl-3-oxo-dodecanoyl-ACPNADP+ oxidoreductase, EC 1.1.1.100
   11-methyl-3-oxo-dodecanoyl-ACP + H+ + NADPH <=> 11-methyl-3-hydroxy-dodecanoyl-ACP + NADP+  (cytosol)
   Genes: fabG or B2M23_RS20670 or B2M23_RS10930 or hdhA or B2M23_RS04600 or B2M23_RS13395
   MetaNetX MNXR27671

31. 11-methyl-3-hydroxy-dodecanoyl-ACP hydro-lyase, EC 4.2.1.59
   11-methyl-3-hydroxy-dodecanoyl-ACP => 11-methyl-trans-dodec-2-enoyl-ACP + H2O  (cytosol)
   MetaNetX MNXR27672

32. 11-methyl-trans-dodec-2-enoyl-ACPNAD+ oxidoreductase (A-specific), EC 1.3.1.9
   11-methyl-trans-dodec-2-enoyl-ACP + H+ + NADH => 11-methyl-dodecanoyl-ACP + NAD+  (cytosol)
   MetaNetX MNXR27716

33. 11-methyl-dodecanoyl-ACPmalonyl-[acyl-carrier-protein] C-acyltransferase (decarboxylating), EC 2.3.1.41
   11-methyl-dodecanoyl-ACP + H+ + Malonyl-[acyl-carrier protein] => 13-methyl-3-oxo-tetra-decanoyl-ACP + acyl carrier protein + CO2  (cytosol)
   Genes: B2M23_RS15225 and fabF
   MetaNetX MNXR47565

34. 13-methyl-3-oxo-tetra-decanoyl-ACPNADP+ oxidoreductase, EC 1.1.1.100
   13-methyl-3-oxo-tetra-decanoyl-ACP + H+ + NADPH <=> 13-methyl-3-hydroxy-tetra-decanoyl-ACP + NADP+  (cytosol)
   Genes: B2M23_RS10930 or fabG or B2M23_RS20670 or hdhA or B2M23_RS13395 or B2M23_RS04600
   MetaNetX MNXR27675

35. 13-methyl-3-hydroxy-tetra-decanoyl-ACP hydro-lyase, EC 4.2.1.59
   13-methyl-3-hydroxy-tetra-decanoyl-ACP => 13-methyl-trans-tetra-dec-2-enoyl-ACP + H2O  (cytosol)
   MetaNetX MNXR27676

36. 13-methyl-trans-tetra-dec-2-enoyl-ACPNAD+ oxidoreductase (A-specific), EC 1.3.1.9
   13-methyl-trans-tetra-dec-2-enoyl-ACP + H+ + NADH => 13-methyl-tetra-decanoyl-ACP + NAD+  (cytosol)
   MetaNetX MNXR27717

37. 13-methyl-tetra-decanoyl-ACPmalonyl-[acyl-carrier-protein] C-acyltransferase (decarboxylating), EC 2.3.1.41
   13-methyl-tetra-decanoyl-ACP + H+ + Malonyl-[acyl-carrier protein] => 15-methyl-3-oxo-hexa-decanoyl-ACP + acyl carrier protein + CO2  (cytosol)
   Genes: B2M23_RS15225 and fabF
   MetaNetX MNXR47566

38. 15-methyl-3-oxo-hexa-decanoyl-ACPNADP+ oxidoreductase, EC 1.1.1.100
   15-methyl-3-oxo-hexa-decanoyl-ACP + H+ + NADPH <=> 15-methyl-3-hydroxy-hexa-decanoyl-ACP + NADP+  (cytosol)
   Genes: B2M23_RS04600 or B2M23_RS13395 or fabG or B2M23_RS20670 or B2M23_RS10930 or hdhA
   MetaNetX MNXR27679

39. 15-methyl-3-hydroxy-hexa-decanoyl-ACP hydro-lyase, EC 4.2.1.59
   15-methyl-3-hydroxy-hexa-decanoyl-ACP => 15-methyl-trans-hexa-dec-2-enoyl-ACP + H2O  (cytosol)
   MetaNetX MNXR27680

40. 15mtpalm2eACP[c][e]:nad[c]P+ oxidoreductase (A-specific), EC 1.3.1.10
   15-methyl-trans-hexa-dec-2-enoyl-ACP + H+ + NADPH => 15-methyl-hexa-decanoyl-ACP + NADP+  (cytosol)
   MetaNetX MNXR27681

41. 4-methyl-3-oxo-hexanoyl-ACPmalonyl-[acyl-carrier-protein] C-acyltransferase (decarboxylating), EC 2.3.1.41
   2-methylbutanoyl-ACP,2-methylbutyryl-ACP + H+ + Malonyl-[acyl-carrier protein] => 4-methyl-3-oxo-hexanoyl-ACP + acyl carrier protein + CO2  (cytosol)
   Genes: fabF and B2M23_RS15225
   MetaNetX MNXR47554

42. 4-methyl-3-oxo-hexanoyl-ACPNADP+ oxidoreductase, EC 1.1.1.100
   4-methyl-3-oxo-hexanoyl-ACP + H+ + NADPH <=> 4-methyl-3-hydroxy-hexanoyl-ACP + NADP+  (cytosol)
   Genes: B2M23_RS04600 or B2M23_RS13395 or hdhA or B2M23_RS20670 or fabG or B2M23_RS10930
   MetaNetX MNXR27634

43. 4-methyl-3-hydroxy-hexanoyl-ACP hydro-lyase, EC 4.2.1.59
   4-methyl-3-hydroxy-hexanoyl-ACP => 4-methyl-trans-hex-2-enoyl-ACP + H2O  (cytosol)
   MetaNetX MNXR27635

44. 4mthex2eACP[c][e]:nad[c]P+ oxidoreductase (A-specific), EC 1.3.1.10
   4-methyl-trans-hex-2-enoyl-ACP + H+ + NADPH => 4-methyl-hexanoyl-ACP + NADP+  (cytosol)
   MetaNetX MNXR27636

45. 4-methyl-hexanoyl-ACPmalonyl-[acyl-carrier-protein] C-acyltransferase (decarboxylating), EC 2.3.1.41
   4-methyl-hexanoyl-ACP + H+ + Malonyl-[acyl-carrier protein] => 6-methyl-3-oxo-octanoyl-ACP + acyl carrier protein + CO2  (cytosol)
   Genes: B2M23_RS15225 and fabF
   MetaNetX MNXR47555

46. 6-methyl-3-oxo-octanoyl-ACPNADP+ oxidoreductase, EC 1.1.1.100
   6-methyl-3-oxo-octanoyl-ACP + H+ + NADPH <=> 6-methyl-3-hydroxy-octanoyl-ACP + NADP+  (cytosol)
   Genes: hdhA or B2M23_RS10930 or fabG or B2M23_RS20670 or B2M23_RS13395 or B2M23_RS04600
   MetaNetX MNXR27638

47. 6-methyl-3-hydroxy-octanoyl-ACP hydro-lyase, EC 4.2.1.59
   6-methyl-3-hydroxy-octanoyl-ACP => 6-methyl-trans-oct-2-enoyl-ACP + H2O  (cytosol)
   MetaNetX MNXR27639

48. 6-methyl-trans-oct-2-enoyl-ACPNAD+ oxidoreductase (A-specific), EC 1.3.1.9
   6-methyl-trans-oct-2-enoyl-ACP + H+ + NADH => 6-methyl-octanoyl-ACP + NAD+  (cytosol)
   MetaNetX MNXR27708

49. 6-methyl-octanoyl-ACPmalonyl-[acyl-carrier-protein] C-acyltransferase (decarboxylating), EC 2.3.1.41
   6-methyl-octanoyl-ACP + H+ + Malonyl-[acyl-carrier protein] => 8-methyl-3-oxo-decanoyl-ACP + acyl carrier protein + CO2  (cytosol)
   Genes: fabF and B2M23_RS15225
   MetaNetX MNXR47556

50. 8-methyl-3-oxo-decanoyl-ACPNADP+ oxidoreductase, EC 1.1.1.100
   8-methyl-3-oxo-decanoyl-ACP + H+ + NADPH <=> 8-methyl-3-hydroxy-decanoyl-ACP + NADP+  (cytosol)
   Genes: B2M23_RS04600 or B2M23_RS13395 or B2M23_RS20670 or fabG or B2M23_RS10930 or hdhA
   MetaNetX MNXR27642

51. 8-methyl-3-hydroxy-decanoyl-ACP hydro-lyase, EC 4.2.1.59
   8-methyl-3-hydroxy-decanoyl-ACP => 8-methyl-trans-dec-2-enoyl-ACP + H2O  (cytosol)
   MetaNetX MNXR27643

52. 8-methyl-trans-dec-2-enoyl-ACPNAD+ oxidoreductase (A-specific), EC 1.3.1.9
   8-methyl-trans-dec-2-enoyl-ACP + H+ + NADH => 8-methyl-decanoyl-ACP + NAD+  (cytosol)
   MetaNetX MNXR27709

53. 8-methyl-decanoyl-ACPmalonyl-[acyl-carrier-protein] C-acyltransferase (decarboxylating), EC 2.3.1.41
   8-methyl-decanoyl-ACP + H+ + Malonyl-[acyl-carrier protein] => 10-methyl-3-oxo-dodecanoyl-ACP + acyl carrier protein + CO2  (cytosol)
   Genes: B2M23_RS15225 and fabF
   MetaNetX MNXR47557

54. 10-methyl-3-oxo-dodecanoyl-ACPNADP+ oxidoreductase, EC 1.1.1.100
   10-methyl-3-oxo-dodecanoyl-ACP + H+ + NADPH <=> 10-methyl-3-hydroxy-dodecanoyl-ACP + NADP+  (cytosol)
   Genes: B2M23_RS13395 or B2M23_RS04600 or B2M23_RS10930 or fabG or B2M23_RS20670 or hdhA
   MetaNetX MNXR27646

55. 10-methyl-3-hydroxy-dodecanoyl-ACP hydro-lyase, EC 4.2.1.59
   10-methyl-3-hydroxy-dodecanoyl-ACP => 10-methyl-trans-dodec-2-enoyl-ACP + H2O  (cytosol)
   MetaNetX MNXR27647

56. 10mtddec2eACP[c][e]:nad[c]P+ oxidoreductase (A-specific), EC 1.3.1.10
   10-methyl-trans-dodec-2-enoyl-ACP + H+ + NADPH => 10-methyl-dodecanoyl-ACP + NADP+  (cytosol)
   MetaNetX MNXR27648

57. 10-methyl-dodecanoyl-ACPmalonyl-[acyl-carrier-protein] C-acyltransferase (decarboxylating), EC 2.3.1.41
   10-methyl-dodecanoyl-ACP + H+ + Malonyl-[acyl-carrier protein] => 12-methyl-3-oxo-tetra-decanoyl-ACP + acyl carrier protein + CO2  (cytosol)
   Genes: B2M23_RS15225 and fabF
   MetaNetX MNXR47558

58. 12-methyl-3-oxo-tetra-decanoyl-ACPNADP+ oxidoreductase, EC 1.1.1.100
   12-methyl-3-oxo-tetra-decanoyl-ACP + H+ + NADPH <=> 12-methyl-3-hydroxy-tetra-decanoyl-ACP + NADP+  (cytosol)
   Genes: hdhA or B2M23_RS20670 or fabG or B2M23_RS10930 or B2M23_RS04600 or B2M23_RS13395
   MetaNetX MNXR27650

59. 12-methyl-3-hydroxy-tetra-decanoyl-ACP hydro-lyase, EC 4.2.1.59
   12-methyl-3-hydroxy-tetra-decanoyl-ACP => 12-methyl-trans-tetra-dec-2-enoyl-ACP + H2O  (cytosol)
   MetaNetX MNXR27651

60. 12-methyl-trans-tetra-dec-2-enoyl-ACPNAD+ oxidoreductase (A-specific), EC 1.3.1.9
   12-methyl-trans-tetra-dec-2-enoyl-ACP + H+ + NADH => 12-methyl-tetra-decanoyl-ACP + NAD+  (cytosol)
   MetaNetX MNXR27711

61. 12-methyl-tetra-decanoyl-ACPmalonyl-[acyl-carrier-protein] C-acyltransferase (decarboxylating), EC 2.3.1.41
   12-methyl-tetra-decanoyl-ACP + H+ + Malonyl-[acyl-carrier protein] => 14-methyl-3-oxo-hexa-decanoyl-ACP + acyl carrier protein + CO2  (cytosol)
   Genes: fabF and B2M23_RS15225
   MetaNetX MNXR47559

62. 14-methyl-3-oxo-hexa-decanoyl-ACPNADP+ oxidoreductase, EC 1.1.1.100
   14-methyl-3-oxo-hexa-decanoyl-ACP + H+ + NADPH <=> 14-methyl-3-hydroxy-hexa-decanoyl-ACP + NADP+  (cytosol)
   Genes: hdhA or fabG or B2M23_RS20670 or B2M23_RS10930 or B2M23_RS04600 or B2M23_RS13395
   MetaNetX MNXR27654

63. 14-methyl-3-hydroxy-hexa-decanoyl-ACP hydro-lyase, EC 4.2.1.59
   14-methyl-3-hydroxy-hexa-decanoyl-ACP => 14-methyl-trans-hexa-dec-2-enoyl-ACP + H2O  (cytosol)
   MetaNetX MNXR27655

64. 14mtpalm2eACP[c][e]:nad[c]P+ oxidoreductase (A-specific), EC 1.3.1.10
   14-methyl-trans-hexa-dec-2-enoyl-ACP + H+ + NADPH => 14-methyl-hexa-decanoyl-ACP + NADP+  (cytosol)
   MetaNetX MNXR27656

65. 4-methyl-pentanoyl-ACPmalonyl-[acyl-carrier-protein] C-acyltransferase (decarboxylating), EC 2.3.1.41
   4-methyl-pentanoyl-ACP + H+ + Malonyl-[acyl-carrier protein] => 6-methyl-3-oxo-heptanoyl-ACP + acyl carrier protein + CO2  (cytosol)
   Genes: fabF and B2M23_RS15225
   MetaNetX MNXR47569

66. 6-methyl-3-oxo-heptanoyl-ACPNADP+ oxidoreductase, EC 1.1.1.100
   6-methyl-3-oxo-heptanoyl-ACP + H+ + NADPH <=> 6-methyl-3-hydroxy-heptanoyl-ACP + NADP+  (cytosol)
   Genes: B2M23_RS04600 or B2M23_RS13395 or hdhA or B2M23_RS20670 or fabG or B2M23_RS10930
   MetaNetX MNXR27688

67. 3-oxoacyl-[acyl-carrier-protein] synthase (n-C6:0), EC 2.3.1.41
   Butyryl-ACP (n-C4:0ACP) + H+ + Malonyl-[acyl-carrier protein] => 3-Oxohexanoyl-[acyl-carrier protein] + acyl carrier protein + CO2  (cytosol)
   Genes: fabF and B2M23_RS15225
   MetaNetX MNXR81385

68. 3-oxoacyl-[acyl-carrier-protein] reductase (n-C6:0), EC 1.1.1.100
   3-Oxohexanoyl-[acyl-carrier protein] + H+ + NADPH <=> (R)-3-Hydroxyhexanoyl-[acyl-carrier protein] + NADP+  (cytosol)
   Genes: B2M23_RS04600 or B2M23_RS13395 or hdhA or fabG or B2M23_RS20670 or B2M23_RS10930
   MetaNetX MNXR68190

69. 6-methyl-heptanoyl-ACPmalonyl-[acyl-carrier-protein] C-acyltransferase (decarboxylating), EC 2.3.1.41
   6-methyl-heptanoyl-ACP + H+ + Malonyl-[acyl-carrier protein] => 8-methyl-3-oxo-nonanoyl-ACP + acyl carrier protein + CO2  (cytosol)
   Genes: fabF and B2M23_RS15225
   MetaNetX MNXR47570

70. 8-methyl-3-oxo-nonanoyl-ACPNADP+ oxidoreductase, EC 1.1.1.100
   8-methyl-3-oxo-nonanoyl-ACP + H+ + NADPH <=> 8-methyl-3-hydroxy-nonanoyl-ACP + NADP+  (cytosol)
   Genes: B2M23_RS13395 or B2M23_RS04600 or B2M23_RS10930 or B2M23_RS20670 or fabG or hdhA
   MetaNetX MNXR27692

71. 3-oxoacyl-[acyl-carrier-protein] synthase (n-C8:0), EC 2.3.1.41
   H+ + Hexanoyl-ACP (n-C6:0ACP) + Malonyl-[acyl-carrier protein] => 3-Oxooctanoyl-[acyl-carrier protein] + acyl carrier protein + CO2  (cytosol)
   Genes: B2M23_RS15225 and fabF
   MetaNetX MNXR81386

72. 3-oxoacyl-[acyl-carrier-protein] reductase (n-C8:0), EC 1.1.1.100
   3-Oxooctanoyl-[acyl-carrier protein] + H+ + NADPH <=> (R)-3-Hydroxyoctanoyl-[acyl-carrier protein] + NADP+  (cytosol)
   Genes: hdhA or fabG or B2M23_RS20670 or B2M23_RS10930 or B2M23_RS04600 or B2M23_RS13395
   MetaNetX MNXR68191

73. 8-methyl-nonanoyl-ACPmalonyl-[acyl-carrier-protein] C-acyltransferase (decarboxylating), EC 2.3.1.41
   8-methyl-nonanoyl-ACP + H+ + Malonyl-[acyl-carrier protein] => 10-methyl-3-oxo-undecanoyl-ACP + acyl carrier protein + CO2  (cytosol)
   Genes: B2M23_RS15225 and fabF
   MetaNetX MNXR47571

74. 10-methyl-3-oxo-undecanoyl-ACPNADP+ oxidoreductase, EC 1.1.1.100
   10-methyl-3-oxo-undecanoyl-ACP + H+ + NADPH <=> 10-methyl-3-hydroxy-undecanoyl-ACP + NADP+  (cytosol)
   Genes: B2M23_RS13395 or B2M23_RS04600 or hdhA or B2M23_RS10930 or fabG or B2M23_RS20670
   MetaNetX MNXR27696

75. 3-hydroxyacyl-CoA dehydratase (3-hydroxyisobutyryl-CoA), EC 4.2.1.17
   2-Methylprop-2-enoyl-CoA + H2O => (S)-3-Hydroxyisobutyryl-CoA  (cytosol)
   MetaNetX MNXR32870

76. 3-hydroxyacyl-CoA ((R)-3-hydroxybutanoyl-CoA), EC 4.2.1.55
   (R)-3-hydroxybutanoyl-CoA(4-) <=> crotonoyl-CoA(4-) + H2O  (cytosol)
   Genes: B2M23_RS01185 or B2M23_RS07570
   MetaNetX MNXR154

77. 3-hydroxyacyl-CoA dehydratase (3-hydroxybutanoyl-CoA), EC 4.2.1.17
   (S)-3-hydroxybutanoyl-CoA(4-) <=> crotonoyl-CoA(4-) + H2O  (cytosol)
   MetaNetX MNXR1863

78. 2-Methylprop-2-enoyl-CoA (2-Methylbut-2-enoyl-CoA), EC 4.2.1.17
   2-methylcrotonoyl-CoA(4-) + H2O <=> (2S,3S)-3-hydroxy-2-methylbutanoyl-CoA(4-)  (cytosol)
   MetaNetX MNXR1873

79. 3-hydroxyacyl-CoA dehydrogenase (2-Methylacetoacetyl-CoA), EC 1.1.1.35
   (2S,3S)-3-hydroxy-2-methylbutanoyl-CoA(4-) + NAD+ <=> 2-methylacetoacetyl-CoA(4-) + H+ + NADH  (cytosol)
   Genes: unknown gene and B2M23_RS01180
   MetaNetX MNXR2909

80. 3-hydroxyacyl-CoA dehydrogenase (acetoacetyl-CoA), EC 1.1.1.35
   Acetoacetyl-CoA + H+ + NADH <=> (S)-3-hydroxybutanoyl-CoA(4-) + NAD+  (cytosol)
   Genes: unknown gene and B2M23_RS01180
   MetaNetX MNXR2899

81. 3-hydroxyacyl-CoA dehydrogenase (3-oxohexanoyl-CoA), EC 1.1.1.35
   3-Oxohexanoyl-CoA + H+ + NADH <=> (S)-3-Hydroxyhexanoyl-CoA + NAD+  (cytosol)
   Genes: B2M23_RS01180 and unknown gene
   MetaNetX MNXR2901

82. 3-hydroxyacyl-CoA dehydrogenase (3-oxooctanoyl-CoA), EC 1.1.1.35
   3-Oxooctanoyl-CoA + H+ + NADH <=> (S)-3-Hydroxyoctanoyl-CoA + NAD+  (cytosol)
   Genes: B2M23_RS01180 and unknown gene
   MetaNetX MNXR2902

83. 3-hydroxyacyl-CoA dehydrogenase (3-oxodecanoyl-CoA), EC 1.1.1.35
   3-Oxodecanoyl-CoA + H+ + NADH <=> (S)-3-Hydroxydecanoyl-CoA + NAD+  (cytosol)
   Genes: unknown gene and B2M23_RS01180
   MetaNetX MNXR2903

84. 3-hydroxyacyl-CoA dehydrogenase (3-oxododecanoyl-CoA), EC 1.1.1.35
   3-Oxododecanoyl-CoA + H+ + NADH <=> (S)-3-Hydroxydodecanoyl-CoA + NAD+  (cytosol)
   Genes: B2M23_RS01180 and unknown gene
   MetaNetX MNXR2904

85. 3-hydroxyacyl-CoA dehydrogenase (3-oxotetradecanoyl-CoA), EC 1.1.1.35
   3-Oxotetradecanoyl-CoA + H+ + NADH <=> (S)-3-Hydroxytetradecanoyl-CoA + NAD+  (cytosol)
   Genes: B2M23_RS01180 and unknown gene
   MetaNetX MNXR2905

86. 3-hydroxyacyl-CoA dehydrogenase (3-oxohexadecanoyl-CoA), EC 1.1.1.35
   3-oxopalmitoyl-CoA(4-) + H+ + NADH <=> (S)-3-Hydroxyhexadecanoyl-CoA + NAD+  (cytosol)
   Genes: B2M23_RS01180 and unknown gene
   MetaNetX MNXR2906

87. 3-hydroxyadipyl-CoA dehydrogenase (NADH), EC 1.1.1.35
   (3S)-3-Hydroxyadipyl-CoA + NAD+ => H+ + NADH + 3-Oxoadipyl-CoA  (cytosol)
   Genes: B2M23_RS01180 and unknown gene
   MetaNetX MNXR60328

88. beta-ketoacyl-ACP synthase, EC 2.3.1.41
   Acetyl-ACP + H+ + Malonyl-[acyl-carrier protein] => acyl carrier protein + Acetoacetyl-ACP + CO2  (cytosol)
   Genes: fabF and B2M23_RS15225
   MetaNetX MNXR83172

89. 3-oxoacyl-[acyl-carrier-protein] reductase (n-C4:0), EC 1.1.1.100
   Acetoacetyl-ACP + H+ + NADPH <=> (3R)-3-Hydroxyacyl-[acyl-carrier protein] + NADP+  (cytosol)
   Genes: B2M23_RS04600 or B2M23_RS13395 or hdhA or B2M23_RS20670 or fabG or B2M23_RS10930
   MetaNetX MNXR74285

Genes: B2M23_RS04600, B2M23_RS13395, hdhA, B2M23_RS20670, fabG, B2M23_RS10930, B2M23_RS15225, fabF, B2M23_RS01185, B2M23_RS07570, B2M23_RS01180

Subsystem: Fatty acid synthesis